EMBL GEMs Pseudooceanicola nitratireducens DSM 29619: Tyrosine metabolism
Organism: Pseudooceanicola nitratireducens DSM 29619
7 reactions and 8 genes.
The model file names no subsystems; reactions are grouped by the subsystem or pathway that their identifiers have in BiGG, VMH, KEGG or MetaCyc, so a group may be only a fragment of its pathway.

1. 4 Hydroxyphenylpyruvateoxygen oxidoreductase (34HPPOR), EC 1.13.11.27
   3-(4-Hydroxyphenyl)pyruvate + O2 → CO2 + Homogentisate  (cytosol)
   Genes: WP_093454288.1

2. Homogentisateoxygen 1 2 oxidoreductase  decyclizing (HGNTOR), EC 1.13.11.5
   O2 + Homogentisate → H+ + 4 Maleylacetoacetate  (cytosol)
   Genes: hmgA [WP_093448848_1]

3. Maleylacetoacetate isomerase (MACACI), EC 5.2.1.2
   4 Maleylacetoacetate → 4 Fumarylacetoacetate  (cytosol)
   Genes: WP_093448127.1

4. Fumarylacetoacetase (FUMAC), EC 3.7.1.2
   H2O + 4 Fumarylacetoacetate → Acetoacetate + Fumarate + H+  (cytosol)
   Genes: WP_093448844.1

5. 5 carboxymethyl 2 hydroxymuconate delta isomerase (5CM2HMUDI), EC 5.3.3.10
   5-Carboxymethyl-2-hydroxymuconate → 5-Carboxy-2-oxohept-3-enedioate  (cytosol)

6. 2-hydroxyhepta-2,4-diene-1,7-dioate isomerase (HHDDI)
   2-Hydroxyhepta-2-4-dienedioate ⇌ 2-Oxohept-3-ene-1,7-dioate  (cytosol)
   Genes: WP_093446872.1 or HF934_RS11095 [WP_093448121_1] or WP_093454633.1

7. 2-oxo-hept-3-ene-1,7-dioate hydratase (OHEDH), EC 4.2.1.-
   H2O + 2-Oxohept-3-ene-1,7-dioate → 2,4-Dihydroxyhept-2-enedioate  (cytosol)
   Genes: WP_093454630.1